Selenocysteinyl-tRNA(Sec) biosynthesis in Cercospora zeae-maydis SCOH1-5

Class: Aminoacyl-tRNA biosynthesis. Proteins placed by automatic annotation (unreviewed entries).

Other members. Genes: CERZMDRAFT_52376 (A0A6A6EZH3), CERZMDRAFT_106397 (A0A6A6FEQ4)
